Severe drought

Organism: Oryza longistaminata
Source: Plant Reactome R-OLO-9928831

Inferred computationally, by protein orthology, from the curated rice pathway; names of forms and residue numbers follow that pathway's proteins.

Parent pathway: Flowering under drought stress

Steps (the source gives no order; links and order are inferred where one step's product is used by another):

(1) Expression of RCN1
Outputs: KN538699.1_FG078
Compartment: nucleoplasm
Activators (+): KN538997.1_FG006
Leads to: step 2

(2) Translocation of RCN1
Equation: KN538699.1_FG078 [nucleoplasm] => KN538699.1_FG078 [cytosol]
Leads to: step 3

(3) Formation of RCN:14-3-3 tetramer
Equation: 2 KN539040.1_FG002 + 2 KN538699.1_FG078 => RCN:14-3-3 tetramer
Compartment: cytosol
Where:
  RCN:14-3-3 tetramer = complex of 2 KN539040.1_FG002, 2 KN538699.1_FG078
Leads to: step 4

(4) Translocation of RCN:14-3-3 tetramer
Equation: RCN:14-3-3 tetramer [cytosol] => RCN:14-3-3 tetramer [nucleoplasm]

(5) Expression of Ehd1
Outputs: KN538862.1_FG004
Compartment: nucleoplasm

Members (4): KN538699.1_FG078, KN538862.1_FG004, KN538997.1_FG006, KN539040.1_FG002